Organism: Theobroma cacao
Source: CocoaCyc enzyme list, placed on PMN pathways by enzyme name (computationally predicted pathway/genome database)

Steps:
1. geranyl diphosphate + H2O => geraniol + diphosphate (EC 4.2.3.-)
   no enzyme is linked to this step in the database
2. NADP+ + geraniol => H+ + NADPH + geranial (EC 1.1.1.183)
   enzyme: geraniol dehydrogenase, encoded by Thecc.01G087600, Thecc.03G214100
3. geranial <=> neral (spontaneous)

Genes (2): Thecc.01G087600, Thecc.03G214100

Pathway name: geraniol and geranial biosynthesis

Identifier: PWY-5829
Synonyms: citral biosynthesis
Pathway class: Monoterpenoid Biosynthesis
Linked pathways: geraniol -> geranyl acetate biosynthesis; geranyl diphosphate -> geranyl diphosphate biosynthesis
Expected taxonomic range: Viridiplantae
Expected taxonomic range: Viridiplantae
References: PMID 17683737, 15184006, 15680986, 20438135, 12481088, 17187833, 17230350, 14657409, 15680985, 16150417, 17592476

Summary (from the reference record of this pathway):
Natural essential oils contain monoterpenes as one of their major constituents. The oil accumulates in glands found in leaves, petals and trichomes, and geraniol is an acyclic monoterpene alcohol that is found in the essential oils of Cymbopogon citratus lemon grass [PMID 17230350], Zingiber officinale ginger [PMID 11743782] and Ocimum basilicum basil [PMID 14657409]. It is also emitted from flowers of many plant species with an intense rose scent. In the camphor tree Cinnamomum tenuipile the leaves accumulate almost 86-98% geraniol in their essential oil [PMID 15680985]. geraniol decreases the acitivity of a key polyamine biosynthesis enzyme, ornithine decarboxylase which is enhanced during cancer growth. The antiproliferative properties of geraniol are based on its inhibitory effect on polyamine metabolism. The oxidation products of geraniol, geranial and neral are often found together,this mixture is also called citral which imparts the characteristic 'lemon' flavor to the oils. Citral is a valuable flavor and scent regent used extensively in food and perfume industry [PMID 16150417], geraniol is also the key precursor of nerol, citronellol and their esters. Many plant enzymes that participate in the biosynthetic pathways of oil compounds have been characterized. geraniol is synthesized from geranyl diphosphate and geraniol synthase (GES) enzyme catalyzing this conversion has been isolated from many species. The flavor and aroma of Solanum lycopersicum has been modified by metabolic engineering of the basil GES gene under the control of the tomato ripening specific polygalactouronase promoter and successfully increased the monoterpene content [PMID 17592476].
